Organism: Capsella rubella
Source: PlantRegMap
Method: promoter scan with the factor's binding motif, no further support

Genes with the motif in their promoter (411):
Carubv10000215m.g, Carubv10000311m.g, Carubv10000715m.g, Carubv10000754m.g, Carubv10000815m.g, Carubv10000816m.g, Carubv10000839m.g, Carubv10000959m.g, Carubv10000964m.g, Carubv10000996m.g, Carubv10001095m.g, Carubv10001230m.g, Carubv10001432m.g, Carubv10001761m.g, Carubv10001794m.g, Carubv10001893m.g, Carubv10001931m.g, Carubv10001933m.g, Carubv10001957m.g, Carubv10002016m.g, Carubv10002289m.g, Carubv10002297m.g, Carubv10002414m.g, Carubv10002472m.g, Carubv10002513m.g,
Carubv10002583m.g, Carubv10002681m.g, Carubv10002747m.g, Carubv10002785m.g, Carubv10002922m.g, Carubv10002927m.g, Carubv10002985m.g, Carubv10003079m.g, Carubv10003153m.g, Carubv10003240m.g, Carubv10003433m.g, Carubv10003470m.g, Carubv10003667m.g, Carubv10003675m.g, Carubv10003693m.g, Carubv10003696m.g, Carubv10003699m.g, Carubv10003727m.g, Carubv10003780m.g, Carubv10003798m.g, Carubv10003846m.g, Carubv10003893m.g, Carubv10004122m.g, Carubv10004169m.g, Carubv10004360m.g,
Carubv10004467m.g, Carubv10004509m.g, Carubv10004517m.g, Carubv10004676m.g, Carubv10004695m.g, Carubv10004768m.g, Carubv10004878m.g, Carubv10005035m.g, Carubv10005399m.g, Carubv10005541m.g, Carubv10005543m.g, Carubv10005546m.g, Carubv10005559m.g, Carubv10005658m.g, Carubv10005698m.g, Carubv10005703m.g, Carubv10005796m.g, Carubv10005807m.g, Carubv10005862m.g, Carubv10005923m.g, Carubv10005960m.g, Carubv10006030m.g, Carubv10006118m.g, Carubv10006162m.g, Carubv10006209m.g,
Carubv10006212m.g, Carubv10006274m.g, Carubv10006291m.g, Carubv10006354m.g, Carubv10006442m.g, Carubv10006443m.g, Carubv10006700m.g, Carubv10006712m.g, Carubv10006728m.g, Carubv10006790m.g, Carubv10006913m.g, Carubv10006947m.g, Carubv10007039m.g, Carubv10007107m.g, Carubv10007197m.g, Carubv10007297m.g, Carubv10007321m.g, Carubv10007326m.g, Carubv10007329m.g, Carubv10007351m.g, Carubv10007372m.g, Carubv10007422m.g, Carubv10007495m.g, Carubv10007530m.g, Carubv10007561m.g,
Carubv10007830m.g, Carubv10008195m.g, Carubv10008253m.g, Carubv10008291m.g, Carubv10008334m.g, Carubv10008547m.g, Carubv10008645m.g, Carubv10008715m.g, Carubv10008716m.g, Carubv10008803m.g, Carubv10008917m.g, Carubv10008971m.g, Carubv10008976m.g, Carubv10009013m.g, Carubv10009066m.g, Carubv10009157m.g, Carubv10009179m.g, Carubv10009313m.g, Carubv10009341m.g, Carubv10009400m.g, Carubv10009430m.g, Carubv10009536m.g, Carubv10009619m.g, Carubv10009738m.g, Carubv10009842m.g,
Carubv10009862m.g, Carubv10009878m.g, Carubv10009900m.g, Carubv10009922m.g, Carubv10009930m.g, Carubv10009984m.g, Carubv10010356m.g, Carubv10010431m.g, Carubv10010465m.g, Carubv10010647m.g, Carubv10010657m.g, Carubv10010689m.g, Carubv10010713m.g, Carubv10010811m.g, Carubv10010812m.g, Carubv10010867m.g, Carubv10010876m.g, Carubv10010894m.g, Carubv10010913m.g, Carubv10010944m.g, Carubv10010997m.g, Carubv10010998m.g, Carubv10011096m.g, Carubv10011100m.g, Carubv10011138m.g,
Carubv10011180m.g, Carubv10011209m.g, Carubv10011301m.g, Carubv10011365m.g, Carubv10011419m.g, Carubv10011441m.g, Carubv10011801m.g, Carubv10011999m.g, Carubv10012007m.g, Carubv10012069m.g, Carubv10012117m.g, Carubv10012119m.g, Carubv10012234m.g, Carubv10012282m.g, Carubv10012302m.g, Carubv10012387m.g, Carubv10012410m.g, Carubv10012446m.g, Carubv10012511m.g, Carubv10012617m.g, Carubv10012692m.g, Carubv10012722m.g, Carubv10012725m.g, Carubv10012740m.g, Carubv10012865m.g,
Carubv10013044m.g, Carubv10013163m.g, Carubv10013229m.g, Carubv10013272m.g, Carubv10013359m.g, Carubv10013397m.g, Carubv10013471m.g, Carubv10013474m.g, Carubv10013483m.g, Carubv10013485m.g, Carubv10013521m.g, Carubv10013778m.g, Carubv10013931m.g, Carubv10013948m.g, Carubv10013952m.g, Carubv10013990m.g, Carubv10014408m.g, Carubv10014523m.g, Carubv10014691m.g, Carubv10014716m.g, Carubv10014738m.g, Carubv10015006m.g, Carubv10015044m.g, Carubv10015079m.g, Carubv10015142m.g,
Carubv10015187m.g, Carubv10015212m.g, Carubv10015506m.g, Carubv10015592m.g, Carubv10015667m.g, Carubv10015676m.g, Carubv10015718m.g, Carubv10015744m.g, Carubv10015754m.g, Carubv10015840m.g, Carubv10016189m.g, Carubv10016214m.g, Carubv10016289m.g, Carubv10016318m.g, Carubv10016479m.g, Carubv10016486m.g, Carubv10016620m.g, Carubv10016655m.g, Carubv10016670m.g, Carubv10016707m.g, Carubv10016819m.g, Carubv10017134m.g, Carubv10017219m.g, Carubv10017321m.g, Carubv10017495m.g,
Carubv10017645m.g, Carubv10017692m.g, Carubv10017773m.g, Carubv10017841m.g, Carubv10017861m.g, Carubv10017938m.g, Carubv10018143m.g, Carubv10018179m.g, Carubv10018315m.g, Carubv10018338m.g, Carubv10018367m.g, Carubv10018384m.g, Carubv10018417m.g, Carubv10018423m.g, Carubv10018425m.g, Carubv10018477m.g, Carubv10018492m.g, Carubv10018566m.g, Carubv10018737m.g, Carubv10018751m.g, Carubv10018755m.g, Carubv10018761m.g, Carubv10018774m.g, Carubv10018820m.g, Carubv10018849m.g,
Carubv10018874m.g, Carubv10018928m.g, Carubv10018956m.g, Carubv10019013m.g, Carubv10019022m.g, Carubv10019046m.g, Carubv10019074m.g, Carubv10019129m.g, Carubv10019160m.g, Carubv10019185m.g, Carubv10019193m.g, Carubv10019270m.g, Carubv10019300m.g, Carubv10019315m.g, Carubv10019419m.g, Carubv10019435m.g, Carubv10019459m.g, Carubv10019504m.g, Carubv10019527m.g, Carubv10019547m.g, Carubv10019567m.g, Carubv10019606m.g, Carubv10019607m.g, Carubv10019638m.g, Carubv10019647m.g,
Carubv10019713m.g, Carubv10019795m.g, Carubv10019804m.g, Carubv10019923m.g, Carubv10019952m.g, Carubv10020013m.g, Carubv10020110m.g, Carubv10020155m.g, Carubv10020207m.g, Carubv10020304m.g, Carubv10020322m.g, Carubv10020378m.g, Carubv10020379m.g, Carubv10020384m.g, Carubv10020433m.g, Carubv10020443m.g, Carubv10020477m.g, Carubv10020577m.g, Carubv10020709m.g, Carubv10020767m.g, Carubv10020772m.g, Carubv10020827m.g, Carubv10020871m.g, Carubv10020996m.g, Carubv10021033m.g,
Carubv10021180m.g, Carubv10021202m.g, Carubv10021216m.g, Carubv10021245m.g, Carubv10021274m.g, Carubv10021307m.g, Carubv10021438m.g, Carubv10021495m.g, Carubv10021546m.g, Carubv10021700m.g, Carubv10021733m.g, Carubv10021735m.g, Carubv10022047m.g, Carubv10022077m.g, Carubv10022096m.g, Carubv10022226m.g, Carubv10022227m.g, Carubv10022284m.g, Carubv10022486m.g, Carubv10022537m.g, Carubv10022595m.g, Carubv10022666m.g, Carubv10022691m.g, Carubv10022898m.g, Carubv10022923m.g,
Carubv10022926m.g, Carubv10023217m.g, Carubv10023370m.g, Carubv10023388m.g, Carubv10023677m.g, Carubv10023709m.g, Carubv10023748m.g, Carubv10023837m.g, Carubv10023877m.g, Carubv10023887m.g, Carubv10024060m.g, Carubv10024296m.g, Carubv10024297m.g, Carubv10024418m.g, Carubv10024499m.g, Carubv10024531m.g, Carubv10024644m.g, Carubv10024744m.g, Carubv10024787m.g, Carubv10024861m.g, Carubv10024890m.g, Carubv10024897m.g, Carubv10024904m.g, Carubv10024948m.g, Carubv10025029m.g,
Carubv10025035m.g, Carubv10025050m.g, Carubv10025194m.g, Carubv10025196m.g, Carubv10025200m.g, Carubv10025204m.g, Carubv10025220m.g, Carubv10025232m.g, Carubv10025309m.g, Carubv10025381m.g, Carubv10025384m.g, Carubv10025400m.g, Carubv10025435m.g, Carubv10025490m.g, Carubv10025499m.g, Carubv10025592m.g, Carubv10025593m.g, Carubv10025662m.g, Carubv10025669m.g, Carubv10025703m.g, Carubv10025864m.g, Carubv10025920m.g, Carubv10026051m.g, Carubv10026201m.g, Carubv10026328m.g,
Carubv10026459m.g, Carubv10026590m.g, Carubv10026613m.g, Carubv10026878m.g, Carubv10026897m.g, Carubv10026928m.g, Carubv10027029m.g, Carubv10027071m.g, Carubv10027126m.g, Carubv10027171m.g, Carubv10027184m.g, Carubv10027278m.g, Carubv10027424m.g, Carubv10027536m.g, Carubv10027625m.g, Carubv10027829m.g, Carubv10027879m.g, Carubv10027980m.g, Carubv10027992m.g, Carubv10028066m.g, Carubv10028105m.g, Carubv10028158m.g, Carubv10028186m.g, Carubv10028197m.g, Carubv10028229m.g,
Carubv10028253m.g, Carubv10028275m.g, Carubv10028367m.g, Carubv10028388m.g, Carubv10028392m.g, Carubv10028453m.g, Carubv10028540m.g, Carubv10028555m.g, Carubv10028667m.g, Carubv10028671m.g, Carubv10028692m.g

Regulon: Carubv10024477m.g targets
